Organism: Streptococcus pyogenes M1 GAS SF370, genome GCF_000006785.2 (Bacilli); 10 of 21 orthologous groups of one pathway present.

- TufA, Translation elongation factor EF-Tu, a GTPase (COG0050): SPY_RS02565 (WP_010922031.1, 398 aa)
- Pth, Peptidyl-tRNA hydrolase (COG0193; EC 3.1.1.29): SPY_RS00025 (WP_002981924.1, 189 aa)
- PrfA, Protein chain release factor RF1 (COG0216): SPY_RS04780 (WP_002994969.1, 359 aa)
- Efp, Translation elongation factor P (EF-P)/translation initiation factor 5A (eIF-5A) (COG0231): SPY_RS07555 (WP_002988496.1, 185 aa)
- Tsf, Translation elongation factor EF-Ts (COG0264): SPY_RS08650 (WP_010922743.1, 346 aa)
- InfC, Translation initiation factor IF-3 (COG0290): SPY_RS03355 (WP_002985152.1, 176 aa)
- FusA, Translation elongation factor EF-G, a GTPase (COG0480): SPY_RS01280 (WP_002986045.1, 692 aa)
- InfB, Translation initiation factor IF-2, a GTPase (COG0532): SPY_RS07155 (WP_002983491.1, 953 aa)
- PrfB, Protein chain release factor PrfB (COG1186): SPY_RS02670 (WP_101485534.1, 365 aa)
- PrfC, Peptide chain release factor RF-3 (COG4108): SPY_RS05880 (WP_002989155.1, 514 aa)
Not found in this genome: SUI1 (COG0023), InfA (COG0361), SUI2 (COG1093), GCD2 (COG1184), eRF1 (COG1503), GCD7 (COG1601), TIF6 (COG1976), EFB1 (COG2092), SelB (COG3276), TEF1 (COG5256), GCD11 (COG5257)

Pathway or system: Translation factors.
